Styrene degradation - Mesorhizobium amorphae
KEGG pathway mamo00643
Organism: Mesorhizobium amorphae (Prokaryotes > Bacteria > Alphaproteobacteria > Mesorhizobium)
Derived from the reference map by orthology, which does not show that the pathway is active here.
Class: Metabolism > Xenobiotics biodegradation and metabolism

[Reactions]
  Homogentisate => 4-Maleylacetoacetate. Homogentisate + Oxygen <=> 4-Maleylacetoacetate (R02519, EC 1.13.11.5). Catalysed by homogentisate 1,2-dioxygenase: A6B35_16570.
  4-Maleylacetoacetate <=> 4-Fumarylacetoacetate (R03181, EC 5.2.1.2). Catalysed by maleylacetoacetate isomerase: A6B35_21395.
  4-Fumarylacetoacetate => Fumarate + Acetoacetate. Acetoacetate + Fumarate <=> 4-Fumarylacetoacetate + H2O (R01364, EC 3.7.1.2). Catalysed by fumarylacetoacetate (FAA) hydrolase: A6B35_16580.
  Acrylic acid => Propenoyl-CoA. Acetyl-CoA + Acrylic acid <=> Acetate + Propenoyl-CoA (R05509, EC 2.8.3.12). Catalysed by glutaconate CoA-transferase, subunit A: A6B35_23635; glutaconate CoA-transferase, subunit B: A6B35_23640.
  Lactoyl-CoA => (S)-Lactate. Lactoyl-CoA + Acetate <=> (S)-Lactate + Acetyl-CoA (R05508, EC 2.8.3.1). Catalysed by propionate CoA-transferase: A6B35_28060.
  Acrylonitrile => Acrylamide. Acrylamide <=> Acrylonitrile + H2O (R05379, EC 4.2.1.84). Catalysed by nitrile hydratase subunit alpha: A6B35_22475; nitrile hydratase subunit beta: A6B35_22470.
  Acrylamide => Acrylic acid. Acrylic acid + Ammonia <=> Acrylamide + H2O (R05551, EC 3.5.1.4). Catalysed by amidase: A6B35_04660, A6B35_06895, A6B35_27765, A6B35_28780, A6B35_15095, A6B35_20085.
  3-Vinylcatechol => 2-Hydroxy-6-oxoocta-2,4,7-trienoate. 3-Vinylcatechol + Oxygen <=> 2-Hydroxy-6-oxoocta-2,4,7-trienoate (R05404, EC 1.13.11.2). Catalysed by catechol 2,3-dioxygenase: A6B35_25105; catechol 2,3-dioxygenase: A6B35_17900, A6B35_14825.
  Phenylacetonitrile => 2-Phenylacetamide. Phenylacetonitrile + H2O <=> 2-Phenylacetamide (R07854, EC 4.2.1.84). Catalysed by nitrile hydratase subunit alpha: A6B35_22475; nitrile hydratase subunit beta: A6B35_22470.
  2-Phenylacetamide => Phenylacetic acid. 2-Phenylacetamide + H2O <=> Phenylacetic acid + Ammonia (R02540, EC 3.5.1.4). Catalysed by amidase: A6B35_04660, A6B35_06895, A6B35_27765, A6B35_28780, A6B35_15095, A6B35_20085.
